Pathway: Arginine biosynthesis - Virgibacillus sp. 6R
KEGG pathway vig00220
Organism: Virgibacillus sp. 6R (Prokaryotes > Bacteria > Bacilli > Virgibacillus)
Genes are placed on KEGG's reference pathway by orthology. The organism may not use every step.
Class: Metabolism > Amino acid metabolism

Arginine biosynthesis, ornithine => arginine (module M00844, complete in this genome):
Step 1: Carbamoyl phosphate + L-Ornithine => L-Citrulline. Carbamoyl phosphate + L-Ornithine <=> Orthophosphate + L-Citrulline (R01398, EC 2.1.3.3). Catalysed by ornithine carbamoyltransferase: BKP57_13825, BKP57_15685.
Step 2: L-Citrulline + L-Aspartate => N-(L-Arginino)succinate. ATP + L-Citrulline + L-Aspartate <=> AMP + Diphosphate + N-(L-Arginino)succinate (R01954, EC 6.3.4.5). Catalysed by argininosuccinate synthase: BKP57_09085.
Step 3: N-(L-Arginino)succinate => L-Arginine + Fumarate. N-(L-Arginino)succinate <=> Fumarate + L-Arginine (R01086, EC 4.3.2.1). Catalysed by argininosuccinate lyase: BKP57_04920, BKP57_06905.

Ornithine-ammonia cycle (module M00978, partly present):
Step 1: Ammonia => L-Glutamine. ATP + L-Glutamate + Ammonia <=> ADP + Orthophosphate + L-Glutamine (R00253, EC 6.3.1.2). Catalysed by glutamine synthetase: BKP57_20370.
Step 2: L-Glutamine => Carbamoyl phosphate. 2 ATP + L-Glutamine + HCO3- + H2O <=> 2 ADP + Orthophosphate + L-Glutamate + Carbamoyl phosphate (R00575, EC 6.3.5.5). Catalysed by carbamoyl-phosphate synthase large subunit: BKP57_04290, BKP57_19565; carbamoyl-phosphate synthase small subunit: BKP57_04295, BKP57_19560.
Step 3: Carbamoyl phosphate => L-Citrulline. Reaction R01398 (BKP57_13825, BKP57_15685), as in step 1 of module M00844.
Step 4: L-Citrulline => N-(L-Arginino)succinate. Reaction R01954 (BKP57_09085), as in step 2 of module M00844.
Step 5: N-(L-Arginino)succinate => L-Arginine. Reaction R01086 (BKP57_04920, BKP57_06905), as in step 3 of module M00844.
Step 6: L-Arginine => CO2 + Ammonia. Reaction R13308. No gene is listed for this step.

Further reactions:
L-Arginine => L-Ornithine + Urea. L-Arginine + H2O <=> L-Ornithine + Urea (R00551, EC 3.5.3.1). Catalysed by arginase: BKP57_12140.
L-Glutamate <=> Ammonia. L-Glutamate + NAD+ + H2O <=> 2-Oxoglutarate + Ammonia + NADH + H+ (R00243, EC 1.4.1.2). Catalysed by glutamate dehydrogenase: BKP57_00305.
Ammonia <=> Carbamoyl phosphate. ATP + Ammonia + HCO3- <=> ADP + Carbamoyl phosphate + H2O (R00150, EC 2.7.2.2). Catalysed by carbamate kinase: BKP57_15695.
L-Glutamate <=> Ammonia. L-Glutamate + NADP+ + H2O <=> 2-Oxoglutarate + Ammonia + NADPH + H+ (R00248, EC 1.4.1.4). Catalysed by glutamate dehydrogenase (NADP+): BKP57_04485.
L-Arginine <=> L-Citrulline. L-Arginine + H2O <=> L-Citrulline + Ammonia (R00552, EC 3.5.3.6). Catalysed by arginine deiminase: BKP57_15680.
L-Arginine <=> L-Citrulline. 2 L-Arginine + 3 Reduced flavodoxin + 4 Oxygen <=> 2 L-Citrulline + 2 Nitric oxide + 3 Oxidized flavodoxin + 4 H2O (R11711, EC 1.14.14.47). Catalysed by nitric-oxide synthase, bacterial: BKP57_16635.
L-Glutamine => Ammonia. L-Glutamine + H2O <=> L-Glutamate + Ammonia (R00256, EC 3.5.1.2, 6.3.5.5). Catalysed by carbamoyl-phosphate synthase large subunit: BKP57_04290, BKP57_19565; carbamoyl-phosphate synthase small subunit: BKP57_04295, BKP57_19560; phosphoribosylformylglycinamidine synthase subunit PurQ / glutaminase: BKP57_06025.
2-Oxoglutarate => L-Glutamate. L-Aspartate + 2-Oxoglutarate <=> Oxaloacetate + L-Glutamate (R00355, EC 2.6.1.1). Catalysed by aspartate aminotransferase: BKP57_00055.

Other genes on the map:
BKP57_05340: glutaminase

Modules complete in this genome:
Arginine biosynthesis, ornithine => arginine (M00844)
